Glutathione metabolism in Methanobrevibacter gottschalkii
Subsystem of Methanobrevibacter gottschalkii (mohammadrezazargar/cowmunity1.0), a genome-scale metabolic model of Methanobrevibacter gottschalkii. It holds 5 reactions and 5 genes.
The model file names no subsystems; reactions are grouped by the subsystem or pathway that their identifiers have in BiGG, VMH, KEGG or MetaCyc, so a group may be only a fragment of its pathway.

1. 5-oxo-L-proline amidohydrolase (ATP-hydrolysing) (rxn00186_c0), EC 3.5.2.9
   2 H2O + ATP + 5-Oxoproline → ADP + Phosphate + L-Glutamate + H+  (cytosol_0)
   Genes: fig|190974.3.peg.662

2. L-Glutamate:L-cysteine gamma-ligase (ADP-forming) (rxn00646_c0), EC 6.3.2.2
   ATP + L-Glutamate + L-Cysteine → ADP + Phosphate + H+ + gamma-Glutamylcysteine  (cytosol_0)
   Genes: fig|190974.3.peg.1142

3. L-cysteinylglycine dipeptidase (rxn00650_c0), EC 3.4.11.1, 3.4.11.2, 3.4.11.23
   H2O + Cys-Gly ⇌ Glycine + L-Cysteine  (cytosol_0)
   Genes: fig|190974.3.peg.1469 or fig|190974.3.peg.1253

4. glutathione:NADP+ oxidoreductase (rxn00086_c0), EC 1.6.4.2, 1.8.1.7
   NADPH + H+ + Oxidized glutathione → NADP + 2 GSH  (cytosol_0)
   Genes: unknown gene

5. Thiosulfate:thiol sulfurtransferase (rxn06060_c0), EC 2.8.1.3
   2 GSH + H2S2O3 ⇌ H+ + Sulfite + Oxidized glutathione + H2S  (cytosol_0)
   Genes: fig|190974.3.peg.585